Organism: Oryza sativa Japonica Group
Source: MapMan bin assignment (MapMan store resource 541)

TRM6-TRM61 adenine-methyltransferase complex (4):
LOC4334938, LOC4335469, LOC4335490, LOC4337939

Guanine-methyltransferase (2):
- LOC9270169 (tRNA (guanine(37)-N1)-methyltransferase 1)
- LOC9271157 (tRNA (guanine(37)-N1)-methyltransferase)

Guanine-methyltransferase (1):
- LOC4330585 (tRNA (guanine(9)-N1)-methyltransferase)

Adenine-methyltransferase (1):
LOC9267457

Cytidine-methyltransferase (1):
- LOC4331587 (uncharacterized LOC4331587)

TRM7-TRM732/TRM734 cytidine/guanine-methyltransferase complex (3):
- LOC4331367 (uncharacterized LOC4331367)
- LOC4342000 (putative tRNA (cytidine(32)/guanosine(34)-2'-O)-methyltransferase)
- LOC4344765 (uncharacterized LOC4344765)

TRM8-TRM82 guanine-methyltransferase complex (2):
LOC4334092, LOC4340601

TRM9-TRM112 uridine-methyltransferase complex (2):
- LOC4330741 (tRNA (carboxymethyluridine(34)-5-O)-methyltransferase)
- LOC4343952 (multifunctional methyltransferase subunit TRM112 homolog A)

TRM11-TRM112 guanine-methyltransferase complex (2):
LOC4343952 LOC4329664

Guanine-methyltransferase (2):
LOC4348435 LOC4334353

Uridine-methyltransferase (2):
- LOC4327311 (uncharacterized LOC4327311)
- LOC9271204 (zinc finger CCCH domain-containing protein 24)

Guanine-methyltransferase (1):
- LOC4331280 (uncharacterized LOC4331280)

Cytidine-methyltransferase (2):
- LOC4345871 (uncharacterized LOC4345871)
- LOC4347343 (uncharacterized LOC4347343)

MapMan bin: RNA processing > RNA modification > tRNA maturation > tRNA methylation
Identifier: 16.2.4.12
Parent bin: RNA processing > RNA modification > tRNA maturation
Child terms with annotated genes: RNA processing > RNA modification > tRNA maturation > tRNA methylation > TRM6-TRM61 tRNA adenine-methyltransferase complex (4); RNA processing > RNA modification > tRNA maturation > tRNA methylation > tRNA guanine-methyltransferase (TRM5) (2); RNA processing > RNA modification > tRNA maturation > tRNA methylation > tRNA guanine-methyltransferase (TRM10) (1); RNA processing > RNA modification > tRNA maturation > tRNA methylation > tRNA adenine-methyltransferase (TRM13) (1); RNA processing > RNA modification > tRNA maturation > tRNA methylation > tRNA cytidine-methyltransferase (TRM140) (1); RNA processing > RNA modification > tRNA maturation > tRNA methylation > TRM7-TRM732/TRM734 tRNA cytidine/guanine-methyltransferase complex (3); RNA processing > RNA modification > tRNA maturation > tRNA methylation > TRM8-TRM82 tRNA guanine-methyltransferase complex (2); RNA processing > RNA modification > tRNA maturation > tRNA methylation > TRM9-TRM112 tRNA uridine-methyltransferase complex (2); RNA processing > RNA modification > tRNA maturation > tRNA methylation > TRM11-TRM112 tRNA guanine-methyltransferase complex (2); RNA processing > RNA modification > tRNA maturation > tRNA methylation > tRNA guanine-methyltransferase (TRM1) (2); RNA processing > RNA modification > tRNA maturation > tRNA methylation > tRNA uridine-methyltransferase (TRM2) (2); RNA processing > RNA modification > tRNA maturation > tRNA methylation > tRNA guanine-methyltransferase (TRM3) (1); RNA processing > RNA modification > tRNA maturation > tRNA methylation > tRNA cytidine-methyltransferase (TRM4) (2)
